Pathway: Terpenoid backbone biosynthesis - Nipponia nippon (crested ibis)
KEGG pathway nni00900
Organism: Nipponia nippon (crested ibis) (Eukaryotes > Animals > Birds > other Neoaves)
Derived from the reference map by orthology, which does not show that the pathway is active here.
Class: Metabolism > Metabolism of terpenoids and polyketides

C10-C20 isoprenoid biosynthesis, non-plant eukaryotes (module M00367, complete in this genome)
1. Dimethylallyl diphosphate + Isopentenyl diphosphate => Geranyl diphosphate. Dimethylallyl diphosphate + Isopentenyl diphosphate <=> Diphosphate + Geranyl diphosphate (R01658, EC 2.5.1.1). Catalysed by farnesyl diphosphate synthase: FDPS (104020488); geranylgeranyl diphosphate synthase, type III: GGPS1 (104019872).
2. Geranyl diphosphate + Isopentenyl diphosphate => trans,trans-Farnesyl diphosphate. Geranyl diphosphate + Isopentenyl diphosphate <=> Diphosphate + trans,trans-Farnesyl diphosphate (R02003, EC 2.5.1.10). Catalysed by farnesyl diphosphate synthase: FDPS; geranylgeranyl diphosphate synthase, type III: GGPS1.
3. trans,trans-Farnesyl diphosphate + Isopentenyl diphosphate => Geranylgeranyl diphosphate. trans,trans-Farnesyl diphosphate + Isopentenyl diphosphate <=> Diphosphate + Geranylgeranyl diphosphate (R02061, EC 2.5.1.29). Catalysed by geranylgeranyl diphosphate synthase, type III: GGPS1.

C5 isoprenoid biosynthesis, mevalonate pathway (module M00095, partly present)
1. Acetyl-CoA <=> Acetoacetyl-CoA. 2 Acetyl-CoA <=> CoA + Acetoacetyl-CoA (R00238, EC 2.3.1.9). Catalysed by acetyl-CoA C-acetyltransferase: ACAT2 (104013788), ACAT1 (104023115).
2. Acetoacetyl-CoA + Acetyl-CoA => (S)-3-Hydroxy-3-methylglutaryl-CoA. (S)-3-Hydroxy-3-methylglutaryl-CoA + CoA <=> Acetyl-CoA + H2O + Acetoacetyl-CoA (R01978, EC 2.3.3.10). Catalysed by hydroxymethylglutaryl-CoA synthase: HMGCS2 (104010406), 104019155, HMGCS1 (104020635).
3. (S)-3-Hydroxy-3-methylglutaryl-CoA => (R)-Mevalonate. (R)-Mevalonate + CoA + 2 NADP+ <=> (S)-3-Hydroxy-3-methylglutaryl-CoA + 2 NADPH + 2 H+ (R02082, EC 1.1.1.34). Catalysed by hydroxymethylglutaryl-CoA reductase (NADPH): HMGCR (104013038), 104017611.
4. (R)-Mevalonate => (R)-5-Phosphomevalonate. ATP + (R)-Mevalonate <=> ADP + (R)-5-Phosphomevalonate (R02245, EC 2.7.1.36). Catalysed by mevalonate kinase: MVK (104019110).
5. (R)-5-Phosphomevalonate => (R)-5-Diphosphomevalonate. Reaction R03245. No gene is listed for this step.
6. (R)-5-Diphosphomevalonate => Isopentenyl diphosphate. ATP + (R)-5-Diphosphomevalonate <=> ADP + Orthophosphate + Isopentenyl diphosphate + CO2 (R01121, EC 4.1.1.33). Catalysed by diphosphomevalonate decarboxylase: MVD (104010123).
7. Isopentenyl diphosphate <=> Dimethylallyl diphosphate (R01123, EC 5.3.3.2). Catalysed by isopentenyl-diphosphate Delta-isomerase: IDI1 (104022267).

Further reactions
  trans,trans-Farnesyl diphosphate => ditrans,polycis-Polyprenyl diphosphate. trans,trans-Farnesyl diphosphate + n Isopentenyl diphosphate <=> ditrans,polycis-Polyprenyl diphosphate + n Diphosphate (R05556, EC 2.5.1.87). Catalysed by ditrans,polycis-polyprenyl diphosphate synthase: DHDDS (104017719); dehydrodolichyl diphosphate syntase complex subunit NUS1: NUS1 (104008829).
  trans,trans-Farnesyl diphosphate => all-trans-Decaprenyl diphosphate. trans,trans-Farnesyl diphosphate + 7 Isopentenyl diphosphate <=> all-trans-Decaprenyl diphosphate + 7 Diphosphate (R09249, EC 2.5.1.91). Catalysed by decaprenyl-diphosphate synthase subunit 1: PDSS1 (104016202); decaprenyl-diphosphate synthase subunit 2: PDSS2 (104011120).
  trans,trans-Farnesyl diphosphate => S-Farnesyl protein. trans,trans-Farnesyl diphosphate + Protein-cysteine <=> S-Farnesyl protein + Diphosphate (R09844, EC 2.5.1.58). Catalysed by protein farnesyltransferase subunit beta: FNTB (104020564); protein farnesyltransferase/geranylgeranyltransferase type-1 subunit alpha: FNTA (104017579).
  S-Farnesyl protein => Protein C-terminal S-farnesyl-L-cysteine. S-Farnesyl protein + H2O <=> Protein C-terminal S-farnesyl-L-cysteine + Peptide (R09845, EC 3.4.24.84). Catalysed by STE24 endopeptidase: ZMPSTE24 (104015741).
  Protein C-terminal S-farnesyl-L-cysteine => Protein C-terminal S-farnesyl-L-cysteine methyl ester. S-Adenosyl-L-methionine + Protein C-terminal S-farnesyl-L-cysteine <=> S-Adenosyl-L-homocysteine + Protein C-terminal S-farnesyl-L-cysteine methyl ester (R04496, EC 2.1.1.100). Catalysed by protein-S-isoprenylcysteine O-methyltransferase: ICMT (104009029).

Modules complete in this genome
  C10-C20 isoprenoid biosynthesis, non-plant eukaryotes (M00367)
